Organism: Aquella oligotrophica. Proteins placed by automatic annotation (unreviewed entries).

Member: D-alanine--D-alanine ligase (EC 6.3.2.4). Genes: ddl (CUN60_02575, A0A2I7N4V1)
  2 D-alanine + ATP = D-alanyl-D-alanine + ADP + phosphate + H(+) [RHEA:11224]
Member: UDP-N-acetylmuramate dehydrogenase (EC 1.3.1.98). Genes: murB (CUN60_05145, A0A2I7N5G3)
  UDP-N-acetyl-alpha-D-muramate + NADP(+) = UDP-N-acetyl-3-O-(1-carboxyvinyl)-alpha-D-glucosamine + NADPH + H(+) [RHEA:12248]
Member: glutamate racemase (EC 5.1.1.3). Genes: murI (CUN60_08815, A0A2I7N7F8)
  L-glutamate = D-glutamate [RHEA:12813]
Member: UDP-N-acetylmuramoyl-L-alanine--D-glutamate ligase (EC 6.3.2.9). Genes: murD (CUN60_02145, A0A2I7N3Z4)
  UDP-N-acetyl-alpha-D-muramoyl-L-alanine + D-glutamate + ATP = UDP-N-acetyl-alpha-D-muramoyl-L-alanyl-D-glutamate + ADP + phosphate + H(+) [RHEA:16429]
Member: UDP-N-acetylglucosamine 1-carboxyvinyltransferase (EC 2.5.1.7). Genes: murA (CUN60_09030, A0A2I7N7J2)
  phosphoenolpyruvate + UDP-N-acetyl-alpha-D-glucosamine = UDP-N-acetyl-3-O-(1-carboxyvinyl)-alpha-D-glucosamine + phosphate [RHEA:18681]
Member: UDP-N-acetylmuramate--L-alanine ligase (EC 6.3.2.8). Genes: murC (CUN60_02570, A0A2I7N451)
  UDP-N-acetyl-alpha-D-muramate + L-alanine + ATP = UDP-N-acetyl-alpha-D-muramoyl-L-alanine + ADP + phosphate + H(+) [RHEA:23372]
Member: UDP-N-acetylmuramoyl-L-alanyl-D-glutamate--2,6-diaminopimelate ligase (EC 6.3.2.13). Genes: murE (CUN60_02130, A0A2I7N9J5)
  UDP-N-acetyl-alpha-D-muramoyl-L-alanyl-D-glutamate + meso-2,6-diaminopimelate + ATP = UDP-N-acetyl-alpha-D-muramoyl-L-alanyl-gamma-D-glutamyl-meso-2,6-diaminopimelate + ADP + phosphate + H(+) [RHEA:23676]
Member: peptidoglycan glycosyltransferase (EC 2.4.99.28). Genes: CUN60_00355 (A0A2I7N2Y7), ftsW (CUN60_02150, A0A2I7N3X1), mrdB (CUN60_04245, A0A2I7N525)
  [GlcNAc-(1->4)-Mur2Ac(oyl-L-Ala-gamma-D-Glu-L-Lys-D-Ala-D-Ala)](n)-di-trans,octa-cis-undecaprenyl diphosphate + beta-D-GlcNAc-(1->4)-Mur2Ac(oyl-L-Ala-gamma-D-Glu-L-Lys-D-Ala-D-Ala)-di-trans,octa-cis-undecaprenyl diphosphate = [GlcNAc-(1->4)-Mur2Ac(oyl-L-Ala-gamma-D-Glu-L-Lys-D-Ala-D-Ala)](n+1)-di-trans,octa-cis-undecaprenyl diphosphate + di-trans,octa-cis-undecaprenyl diphosphate + H(+) [RHEA:23708]
Member: UDP-N-acetylmuramoyl-tripeptide--D-alanyl-D-alanine ligase (EC 6.3.2.10). Genes: murF (CUN60_02135, A0A2I7N3W6)
  D-alanyl-D-alanine + UDP-N-acetyl-alpha-D-muramoyl-L-alanyl-gamma-D-glutamyl-meso-2,6-diaminopimelate + ATP = UDP-N-acetyl-alpha-D-muramoyl-L-alanyl-gamma-D-glutamyl-meso-2,6-diaminopimeloyl-D-alanyl-D-alanine + ADP + phosphate + H(+) [RHEA:28374]
Member: phospho-N-acetylmuramoyl-pentapeptide-transferase (EC 2.7.8.13). Genes: mraY (CUN60_02140, A0A2I7N3V1)
  UDP-N-acetyl-alpha-D-muramoyl-L-alanyl-gamma-D-glutamyl-meso-2,6-diaminopimeloyl-D-alanyl-D-alanine + di-trans,octa-cis-undecaprenyl phosphate = di-trans,octa-cis-undecaprenyl diphospho-N-acetyl-alpha-D-muramoyl-L-alanyl-D-glutamyl-meso-2,6-diaminopimeloyl-D-alanyl-D-alanine + UMP [RHEA:28386]
Member: undecaprenyldiphospho-muramoylpentapeptide beta-N-acetylglucosaminyltransferase (EC 2.4.1.227). Genes: murG (CUN60_02155, A0A2I7N3Y3)
  di-trans,octa-cis-undecaprenyl diphospho-N-acetyl-alpha-D-muramoyl-L-alanyl-D-glutamyl-meso-2,6-diaminopimeloyl-D-alanyl-D-alanine + UDP-N-acetyl-alpha-D-glucosamine = di-trans,octa-cis-undecaprenyl diphospho-[N-acetyl-alpha-D-glucosaminyl-(1->4)]-N-acetyl-alpha-D-muramoyl-L-alanyl-D-glutamyl-meso-2,6-diaminopimeloyl-D-alanyl-D-alanine + UDP + H(+) [RHEA:31227]
Other members. Genes: CUN60_03890 (A0A2I7N5H8), CUN60_05735 (A0A2I7N5S4), mviN (CUN60_08255, A0A2I7N742), CUN60_08415 (A0A2I7N771), CUN60_09065 (A0A2I7N7N1)

Pathway: peptidoglycan biosynthesis (cell wall biogenesis) in Aquella oligotrophica.
